Organism: Rhodobacter maris. Proteins placed by automatic annotation (unreviewed entries).

Sub-pathway: isopentenyl diphosphate from 1-deoxy-D-xylulose 5-phosphate
Step 1 of 6: 1-deoxy-D-xylulose-5-phosphate reductoisomerase (EC 1.1.1.267). Genes: dxr (SAMN05877831_106145, A0A285SJX2)
  2-C-methyl-D-erythritol 4-phosphate + NADP(+) = 1-deoxy-D-xylulose 5-phosphate + NADPH + H(+) [RHEA:13717]
Step 3 of 6: 4-(cytidine 5'-diphospho)-2-C-methyl-D-erythritol kinase (EC 2.7.1.148). Genes: ispE (SAMN05877831_11439, A0A285T4D9)
  4-CDP-2-C-methyl-D-erythritol + ATP = 4-CDP-2-C-methyl-D-erythritol 2-phosphate + ADP + H(+) [RHEA:18437]
Step 4 of 6: 2-C-methyl-D-erythritol 2,4-cyclodiphosphate synthase (EC 4.6.1.12); 2-C-methyl-D-erythritol 4-phosphate cytidylyltransferase (EC 2.7.7.60). Genes: ispDF (SAMN05877831_10939, A0A285ST57)
  4-CDP-2-C-methyl-D-erythritol 2-phosphate = 2-C-methyl-D-erythritol 2,4-cyclic diphosphate + CMP [RHEA:23864]
  2-C-methyl-D-erythritol 4-phosphate + CTP + H(+) = 4-CDP-2-C-methyl-D-erythritol + diphosphate [RHEA:13429]
Step 5 of 6: (E)-4-hydroxy-3-methylbut-2-enyl-diphosphate synthase (flavodoxin) (EC 1.17.7.3). Genes: ispG (SAMN05877831_10267, A0A285RWA7)
  (2E)-4-hydroxy-3-methylbut-2-enyl diphosphate + oxidized [flavodoxin] + H2O + 2 H(+) = 2-C-methyl-D-erythritol 2,4-cyclic diphosphate + reduced [flavodoxin] [RHEA:43604]
Step 6 of 6: 4-hydroxy-3-methylbut-2-enyl diphosphate reductase (EC 1.17.7.4). Genes: ispH (SAMN05877831_11165, A0A285SZN6)
  dimethylallyl diphosphate + 2 oxidized [2Fe-2S]-[ferredoxin] + H2O = (2E)-4-hydroxy-3-methylbut-2-enyl diphosphate + 2 reduced [2Fe-2S]-[ferredoxin] + 2 H(+) [RHEA:24825]
  isopentenyl diphosphate + 2 oxidized [2Fe-2S]-[ferredoxin] + H2O = (2E)-4-hydroxy-3-methylbut-2-enyl diphosphate + 2 reduced [2Fe-2S]-[ferredoxin] + 2 H(+) [RHEA:24488]

Pathway: isopentenyl diphosphate biosynthesis via DXP pathway (isoprenoid biosynthesis) in Rhodobacter maris.
